Pathway: Peroxisome - Alteromonas ulvae
KEGG pathway auv04146
Organism: Alteromonas ulvae (Prokaryotes > Bacteria > other Gammaproteobacteria > Alteromonas)
Derived from the reference map by orthology, which does not show that the pathway is active here.
Only part of this genome's gene assignments is listed here.
Class: Cellular Processes > Transport and catabolism

Genes:
  ACOJR9_10735: NADP-dependent isocitrate dehydrogenase [K00031; EC 1.1.1.42]
  ACOJR9_09710: pyridoxal-phosphate-dependent aminotransferase family protein [K00830; EC 2.6.1.44, 2.6.1.45, 2.6.1.51]
  ACOJR9_08280: hydroxymethylglutaryl-CoA lyase [K01640; EC 4.1.3.4]
  ACOJR9_03545: AMP-binding protein [K01897; EC 6.2.1.3]
  ACOJR9_11455: AMP-binding protein [K01897; EC 6.2.1.3]
  fadD (ACOJR9_12410): (GenBank) long-chain-fatty-acid--CoA ligase FadD [K01897; EC 6.2.1.3]
  nudC (ACOJR9_17625): (GenBank) NAD(+) diphosphatase [K03426; EC 3.6.1.22]
  ACOJR9_00625: catalase family peroxidase [K03781; EC 1.11.1.6]
  sodB (ACOJR9_05735): (GenBank) superoxide dismutase [Fe] [K04564; EC 1.15.1.1]
  sodC (ACOJR9_07625): (GenBank) superoxide dismutase [Cu-Zn] SodC [K04565; EC 1.15.1.1]
